Pyrimidine biosynthesis in Syntrophobotulus glycolicus DSM 8271

Genome GCF_000190635.1 (Clostridia); 9 of 10 orthologous groups present.

- PyrB, Asparta (COG0540; Hte carbamoyltransferase, catalytic subunit): SGLY_RS03465 (WP_013623908.1, 312 aa)
- AllB, Dihydroorotase (COG0044; EC 3.5.2.3): SGLY_RS03470 (WP_013623909.1, 439 aa), SGLY_RS06885 (WP_013624552.1, 456 aa)
  (S)-dihydroorotate + H2O = N-carbamoyl-L-aspartate + H(+)
- PyrD, Dihydroorotate dehydrogenase (COG0167; EC 1.3.5.2): SGLY_RS03490 (WP_013623913.1, 304 aa), SGLY_RS06890 (WP_013624553.1, 502 aa)
  (S)-dihydroorotate + a quinone = orotate + a quinol
- PyrE, Orotate phosphoribosyltransferase (COG0461; EC 2.4.2.10): SGLY_RS03500 (WP_013623915.1, 192 aa)
  orotidine 5'-phosphate + diphosphate = orotate + 5-phospho-alpha-D-ribose 1-diphosphate
- PyrF, Orotidine-5'-phosphate decarboxylase (COG0284; EC 4.1.1.23): SGLY_RS03495 (WP_013623914.1, 241 aa)
  orotidine 5'-phosphate + H(+) = UMP + CO2
- Adk, Adenylate kinase (COG0563; EC 2.7.4.3): SGLY_RS02155 (WP_013623649.1, 214 aa)
  AMP + ATP = 2 ADP
- PyrH, Uridylate kinase (COG0528; EC 2.7.4.22): SGLY_RS11385 (WP_013625420.1, 238 aa)
  UMP + ATP = UDP + ADP
- Ndk, Nucleoside diphosphate kinase (COG0105; EC 2.7.4.6): SGLY_RS01070 (WP_013623454.1, 150 aa)
  (1) a ribonucleoside 5'-diphosphate + ATP = a ribonucleoside 5'-triphosphate + ADP. (2) a 2'-deoxyribonucleoside 5'-diphosphate + ATP = a 2'-deoxyribonucleoside 5'-triphosphate + ADP
- PyrG, CTP synthase (UTP-ammonia lyase) (COG0504; EC 6.3.4.2): SGLY_RS16500 (WP_013626287.1, 537 aa)
  UTP + L-glutamine + ATP + H2O = CTP + L-glutamate + ADP + phosphate + 2 H(+)
Not found in this genome: PyrC (COG0418)
